Organism: Streptococcus pneumoniae Taiwan19F-14
Source: SPNE487213Cyc 17.0 (computationally predicted pathway/genome database)

Steps:
1. UDP-N-acetyl-α-D-glucosamine + phosphoenolpyruvate => UDP-N-acetyl-α-D-glucosamine-enolpyruvate + phosphate (EC 2.5.1.7)
   enzyme: UDP-N-acetylglucosamine 1-carboxyvinyltransferase, encoded by SPT_1127, murA (SPT_1945); located in cytoplasm
2. H+ + NADPH + UDP-N-acetyl-α-D-glucosamine-enolpyruvate => NADP+ + UDP-N-α-D-acetylmuramate (EC 1.1.1.158)
   enzyme: UDP-N-acetylenolpyruvoylglucosamine reductase, encoded by murB (SPT_0885); located in cytoplasm
3. L-alanine + UDP-N-α-D-acetylmuramate + ATP => H+ + UDP-N-acetylmuramyl-L-Ala + phosphate + ADP (EC 6.3.2.8)
   enzyme: alanine-adding enzyme MurN, encoded by SPT_0641; located in cytoplasm
   enzyme: UDP-N-acetylmuramate--L-alanine ligase, encoded by murC (SPT_1459); located in cytoplasm
4. L-glutamate => D-glutamate (EC 5.1.1.3)
   enzyme: glutamate racemase, encoded by murI (SPT_1798); located in cytoplasm
5. UDP-N-acetylmuramyl-L-Ala + D-glutamate + ATP => H+ + UDP-N-acetylmuramoyl-L-alanyl-D-glutamate + phosphate + ADP (EC 6.3.2.9)
   enzyme: UDP-N-acetylmuramoyl-L-alanyl-D-glutamate synthetase, encoded by murD (SPT_0710); located in cytoplasm
   follows step 3
6. UDP-N-acetylmuramoyl-L-alanyl-D-glutamate + meso-diaminopimelate + ATP => H+ + UDP-N-acetylmuramoyl-L-alanyl-D-glutamyl-meso-2,6-diaminopimelate + phosphate + ADP (EC 6.3.2.13)
   enzyme: UDP-N-acetylmuramoylalanyl-D-glutamate--L-lysine ligase, encoded by SPT_1468; located in cytoplasm
7. 2 D-alanine + ATP => H+ + D-alanyl-D-alanine + phosphate + ADP (EC 6.3.2.4)
   enzyme: D-alanyl-alanine synthetase A, encoded by ddl (SPT_1610); located in cytoplasm
8. UDP-N-acetylmuramoyl-L-alanyl-D-glutamyl-meso-2,6-diaminopimelate + D-alanyl-D-alanine + ATP => H+ + UDP-N-acetylmuramoyl-L-alanyl-D-glutamyl-meso-2,6-diaminopimelyl-D-alanyl-D-alanine + phosphate + ADP (EC 6.3.2.10)
   enzyme: UDP-N-acetylmuramoylalanyl-D-glutamyl-2, 6-diaminopimelate--D-alanyl-D-alanyl ligase, encoded by SPT_1609; located in cytoplasm
   follows step 6
9. UDP-N-acetylmuramoyl-L-alanyl-D-glutamyl-meso-2,6-diaminopimelyl-D-alanyl-D-alanine + trans,octacis-decaprenyl phosphate => N-acetylmuramoyl-pentapeptide-diphospho-decaprenol + uridine-5'-monophosphate (EC 2.7.8)
   enzyme: phospho-N-acetylmuramoyl-pentapeptide-transferase, encoded by mraY (SPT_0387); located in cytoplasm; evidence: computational, PMID 15189570
10. N-acetylmuramoyl-pentapeptide-diphospho-decaprenol + UDP-N-acetyl-α-D-glucosamine => H+ + N-acetylglucosamine--N-acetylmuramyl-(pentapeptide) pyrophosphoryl-decaprenol + UDP (EC 2.4.1.227)
   enzyme: UDP diphospho-muramoyl pentapeptide beta-N acetylglucosaminyl transferase, encoded by murG (SPT_0711); located in cytoplasm
11. 2 N-acetylglucosamine--N-acetylmuramyl-(pentapeptide) pyrophosphoryl-decaprenol => H+ + a peptidoglycan dimer (mycobacteria) + ω, mono-trans,octa-cis-decaprenyl diphosphate (EC 2.4.1)
   enzyme: peptidoglycan glycosyltransferase, encoded by SPT_0412; located in extracellular space; evidence: computational, PMID 15189570
12. 2 peptidoglycan dimer (mycobacteria) + 4 H2O => H+ + a peptidoglycan with D,D cross-links  (mycobacteria) + 4 D-alanine + ω, mono-trans,octa-cis-decaprenyl diphosphate
   enzyme: peptidoglycan transglycosylase/D,D transpeptidase, encoded by SPT_0412; located in extracellular space; evidence: computational, PMID 15189570
13. 2 peptidoglycan dimer (mycobacteria) + 4 H2O => H+ + a peptidoglycan with L,D cross-links  (mycobacteria) + ω, mono-trans,octa-cis-decaprenyl diphosphate + 4 D-alanine
   no enzyme is linked to this step in the database
   follows step 11
14. a peptidoglycan + N-acetylmuramoyl-L-alanyl-D-glutamyl-L-lysyl-D-alanyl-D-alanine-diphosphoundecaprenyl-N-acetylglucosamine => di-trans,octa-cis-undecaprenyl diphosphate + a peptidoglycan (EC 2.4.1.129)
   enzyme: peptidoglycan glycosyltransferase, encoded by SPT_2006; located in cytoplasm; evidence: computational, PMID 15189570
   follows step 12

Genes (14): SPT_1127, murA, murB, SPT_0641, murC, murI, murD, SPT_1468, ddl, SPT_1609, mraY, murG, SPT_0412, SPT_2006

Pathway name: peptidoglycan biosynthesis III (mycobacteria)

Identifier: PWY-6385
Pathway class: Peptidoglycan Biosynthesis
Sub-pathways: UDP-N-acetylmuramoyl-pentapeptide biosynthesis III (meso-DAP-containing)
Linked pathways: UDP-N-acetyl-α-D-glucosamine -> UDP-N-acetyl-D-glucosamine biosynthesis I; D-alanine -> alanine biosynthesis I; L-alanine -> alanine biosynthesis I
Evidence: computational
